Organism: Calamus simplicifolius
Source: MapMan bin assignment (PLAZA 5.0)

Genes assigned to this bin (1):
- CALSI_Maker00036089

MapMan bin: Cell wall organisation > pectin > rhamnogalacturonan II > biosynthesis > 1,3-alpha-D-xylosyltransferase
Identifier: 21.3.3.1.1
Parent bin: Cell wall organisation > pectin > rhamnogalacturonan II > biosynthesis
